Solute transport > primary active transport > V-type ATPase complex > peripheral V1 subcomplex > subunit D
Chenopodium quinoa, MapMan bin assignment (PLAZA 5.0)

Identifier: 24.1.1.2.4
Parent bin: Solute transport > primary active transport > V-type ATPase complex > peripheral V1 subcomplex

Genes assigned to this bin (2):
- AUR62022151
- LOC110687812 (V-type proton ATPase subunit D-like)
